# L1CAM
Organism: Homo sapiens
Evidence: text mining, prediction, high-throughput screens or automatic expansion of pathway diagrams; not curated as such by hand
Identifier: P32004
Protein name: Neural cell adhesion molecule L1

Text-mined or predicted regulation:
Signalling regulators without a cited paper, each acts on L1CAM: RPS6KA3, RPS6KA4, RPS6KA5, RPS6KA6 [Reactome]
AHR (Aryl hydrocarbon receptor) induces transcription of L1CAM [ExTRI; PMID 17707923, 17903170]
BARX2 (Homeobox protein BarH-like 2) induces transcription of L1CAM [ExTRI, GEREDB; PMID 15034005, 9122247]
HR (Lysine-specific demethylase hairless) induces transcription of L1CAM [ExTRI; PMID 17903170, 21150308]
PAX6 (Paired box protein Pax-6) induces transcription of L1CAM [ExTRI, RegNetwork, TRED, DoRothEA confidence D; PMID 10051657, 7917011]
ARNT (Aryl hydrocarbon receptor nuclear translocator) induces transcription of L1CAM [ExTRI; PMID 17707923]
CTCF (Transcriptional repressor CTCF) regulates transcription of L1CAM [ORegAnno, DoRothEA confidence D; PMID 22951020]
DNMT1 (DNA (cytosine-5)-methyltransferase 1) induces transcription of L1CAM [ExTRI; PMID 21150308]
EWSR1 (RNA-binding protein EWS) induces transcription of L1CAM [ExTRI; PMID 15782144]
FLI1 (Friend leukemia integration 1 transcription factor) induces transcription of L1CAM [ExTRI; PMID 15782144]
HNF4A (Hepatocyte nuclear factor 4-alpha) induces transcription of L1CAM [ExTRI, PAZAR, DoRothEA confidence D; PMID 19639167]
HOXA1 (Homeobox protein Hox-A1) induces transcription of L1CAM [ExTRI; PMID 7917011]
NFIA (Nuclear factor 1 A-type) induces transcription of L1CAM [ExTRI; PMID 20003413]
NFIC (Nuclear factor 1 C-type) induces transcription of L1CAM [ExTRI; PMID 20003413]
NFKB1 complex induces transcription of L1CAM [ExTRI; PMID 21210816]
NFKB1+NFKB2 complex induces transcription of L1CAM [ExTRI; PMID 21210816]
NFKB1+REL complex induces transcription of L1CAM [ExTRI; PMID 21210816]
NFKB1+RELA complex induces transcription of L1CAM [ExTRI; PMID 21210816]
NFKB1+RELB complex induces transcription of L1CAM [ExTRI; PMID 21210816]
NFKB2 complex induces transcription of L1CAM [ExTRI; PMID 21210816]
NFKB2+REL complex induces transcription of L1CAM [ExTRI; PMID 21210816]
NFKB2+RELA complex induces transcription of L1CAM [ExTRI; PMID 21210816]
NFKB2+RELB complex induces transcription of L1CAM [ExTRI; PMID 21210816]
REL complex induces transcription of L1CAM [ExTRI; PMID 21210816]
RELA complex induces transcription of L1CAM [ExTRI; PMID 21210816]
RELA+RELB complex induces transcription of L1CAM [ExTRI; PMID 21210816]
RELB complex induces transcription of L1CAM [ExTRI; PMID 21210816]
REL+RELA complex induces transcription of L1CAM [ExTRI; PMID 21210816]
REL+RELB complex induces transcription of L1CAM [ExTRI; PMID 21210816]
SOX10 (Transcription factor SOX-10) induces transcription of L1CAM [GEREDB; PMID 20696247]
SP1 (Transcription factor Sp1) induces transcription of L1CAM [ExTRI; PMID 18673381]
Transcription factors without a cited paper, each regulates transcription of L1CAM: ATF4, KLF9 [ReMap, DoRothEA confidence D]; EGR1, FOS, GATA3, MITF, STAT1, TFAP2C, ZNF263 [PAZAR, DoRothEA confidence D]; ETS1 [JASPAR, PAZAR, DoRothEA confidence C]
Phosphorylation at Ser1152 by RPS6KA6 [Reactome]; RPS6KA3 [Reactome]; RPS6KA5 [Reactome]; RPS6KA4 [Reactome]
Phosphorylation at Ser1181 by CSNK2B [Reactome]